Organism: Homo sapiens

Components:
- DHX15 (ATP-dependent RNA helicase DHX15, UniProt O43143)
- SNRNP70 (U1 small nuclear ribonucleoprotein 70 kDa, UniProt P08621)
- U2AF2 (Splicing factor U2AF 65 kDa subunit, UniProt P26368)
- RPL13A (Large ribosomal subunit protein uL13, UniProt P40429)
- RPS3A (Small ribosomal subunit protein eS1, UniProt P61247)
- ZNF45 (Zinc finger protein 45, UniProt Q02386)
- SRRM1 (Serine/arginine repetitive matrix protein 1, UniProt Q8IYB3)

Evidence: machine learning method evidence used in automatic assertion (ECO:0008004)
References: PMID 34819669

Complex: RNA processing complex 1
Complex Portal accession: CPX-26319